Organism: Pseudomonas xionganensis. Proteins placed by automatic annotation (unreviewed entries).

Member: preQ1 synthase (EC 1.7.1.13). Genes: queF (GJV18_10895, A0A6I4KUU3)
  7-aminomethyl-7-carbaguanine + 2 NADP(+) = 7-cyano-7-carbaguanine + 2 NADPH + 3 H(+) [RHEA:13409]
Member: tRNA-guanosine(34) preQ1 transglycosylase (EC 2.4.2.29). Genes: tgt (GJV18_07315, A0A6I4KWK8)
  7-aminomethyl-7-carbaguanine + guanosine(34) in tRNA = 7-aminomethyl-7-carbaguanosine(34) in tRNA + guanine [RHEA:24104]
Member: S-adenosylmethionine:tRNA ribosyltransferase-isomerase (EC 2.4.99.17). Genes: queA (GJV18_07310, A0A6I4KTR9)
  7-aminomethyl-7-carbaguanosine(34) in tRNA + S-adenosyl-L-methionine = epoxyqueuosine(34) in tRNA + adenine + L-methionine + 2 H(+) [RHEA:32155]
Member: epoxyqueuosine reductase (EC 1.17.99.6). Genes: queG (GJV18_16590, A0A6I4KYX8)
  epoxyqueuosine(34) in tRNA + AH2 = queuosine(34) in tRNA + A + H2O [RHEA:32159]

Pathway: tRNA-queuosine biosynthesis (trna modification) in Pseudomonas xionganensis.
